MapMan bin: Protein modification > acetylation
Species: Elaeis guineensis
Database: MapMan bin assignment (PLAZA 5.0)
Identifier: 18.2
Parent bin: Protein modification
Child terms with annotated genes: Protein modification > acetylation > NatA N-terminal acetylase complex (4); Protein modification > acetylation > NatB N-terminal acetylase complex (3); Protein modification > acetylation > NatC N-terminal acetylase complex (2); Protein modification > acetylation > N-terminal acetylase (NatD) (1); Protein modification > acetylation > N-terminal acetylase (NatE) (2); Protein modification > acetylation > N-terminal acetylase (NAA70) (1); Protein modification > acetylation > N-terminal acetylase (NAA60) (2)

Protein modification > acetylation > NatA N-terminal acetylase complex (4):
p5.00_sc00018_p0246, p5.00_sc00071_p0090, p5.00_sc00076_p0024, p5.00_sc00105_p0025

Protein modification > acetylation > NatB N-terminal acetylase complex (3):
- p5.00_sc00033_p0087
- p5.00_sc00007_p0044
- p5.00_sc00007_p0043

Protein modification > acetylation > NatC N-terminal acetylase complex (2):
p5.00_sc00057_p0084, p5.00_sc00365_p0007

Protein modification > acetylation > N-terminal acetylase (NatD) (1):
- p5.00_sc00260_p0009

Protein modification > acetylation > N-terminal acetylase (NatE) (2):
- p5.00_sc00018_p0260
- p5.00_sc00105_p0054

Protein modification > acetylation > N-terminal acetylase (NAA70) (1):
p5.00_sc00076_p0002

Protein modification > acetylation > N-terminal acetylase (NAA60) (2):
p5.00_sc00696_p0008, p5.00_sc00002_p0075
